# ABC transporters - Streptomyces parvulus
KEGG pathway spav02010
Organism: Streptomyces parvulus (Prokaryotes > Bacteria > Actinomycetota > Streptomyces)
Genes are placed on KEGG's reference pathway by orthology. The organism may not use every step.
Class: Environmental Information Processing > Membrane transport

Interactions and regulation (reference wiring, genes placed by orthology)
  Key: -> activation, -| inhibition, => induced expression, =| repressed expression, --- binding, -+- dissociation, ..> indirect effect, -/- lost interaction, ... state change.
  Orthophosphate is linked to the complex of Spa2297_15480 [pstB] + Spa2297_15475 [pstA] + Spa2297_15470 [pstC] + Spa2297_10235 [pstS]/Spa2297_15465 [pstS] (relation type not given)
  Teichoic acid is linked to the complex of Spa2297_12935 [tagH]/Spa2297_28145 [tagH] + Spa2297_12930 [tagG]/Spa2297_28140 [tagG] (relation type not given)
  Alkanesulfonate is linked to the complex of Spa2297_01460 [ssuB]/Spa2297_19280 [ssuB]/Spa2297_25745 [ssuB] + Spa2297_01455 [ssuC]/Spa2297_19285 [ssuC]/Spa2297_25740 [ssuC] + Spa2297_01450 [ssuA]/Spa2297_19290 [ssuA]/Spa2297_25750 [ssuA] (relation type not given)
  Hemine is linked to the complex of Spa2297_04020 [hrtA] + Spa2297_04025 [hrtB] (relation type not given)
  Oleandomycin is linked to the complex of Spa2297_09415 [oleC4] + Spa2297_09420 [oleC5] (relation type not given)
  Spermidine/Putrescine is linked to the complex of Spa2297_24010 [potA] + Spa2297_24015 [potB] + Spa2297_24020 [potC] + Spa2297_23895 [potD]/Spa2297_24005 [potD] (relation type not given)
  Thiamine is linked to the complex of Spa2297_23855 [thiQ] + Spa2297_23850 [thiP] + Spa2297_23845 [thiB] (relation type not given)
  Molybdate is linked to the complex of Spa2297_17210 [modC] + Spa2297_17215 [modB] + Spa2297_17220 [modA] (relation type not given)
  L-Glutamate is linked to the complex of Spa2297_24440 [gluA] + Spa2297_24425 [gluD] + Spa2297_24430 [gluC] + Spa2297_24435 [gluB] (relation type not given)
  2-Aminoethylphosphonate is linked to the complex of Spa2297_12165 [phnV] + Spa2297_12175 [phnT] + Spa2297_12160 [phnS] + Spa2297_12170 [phnU] (relation type not given)
  Maltose/Maltodextrin is linked to Spa2297_06700 [msmX]/Spa2297_15050 [msmX] (relation type not given)
  Betaine/Choline/L-Proline is linked to the complex of Spa2297_06260 [proV]/Spa2297_20375 [proV] + Spa2297_06255 [proW]/Spa2297_20380 [proW] + Spa2297_20385 [proX] (relation type not given)
  Betaine/Choline/L-Proline is linked to the complex of Spa2297_12545 [opuA]/Spa2297_25550 [opuA]/Spa2297_29610 [opuA] + Spa2297_12540 [opuBD] group (Spa2297_12540 [opuBD], Spa2297_12550 [opuBD], Spa2297_25555 [opuBD], Spa2297_25560 [opuBD], Spa2297_29595 [opuBD], Spa2297_29600 [opuBD]) + Spa2297_12555 [opuC]/Spa2297_25565 [opuC]/Spa2297_29605 [opuC] (relation type not given)
  Galactose oligosaccharide/Cyclomaltodextrin/Maltodextrin is linked to the complex of Spa2297_06700 [msmX]/Spa2297_15050 [msmX] + Spa2297_09315 [ganQ] + Spa2297_09320 [ganP] + Spa2297_09325 [cycB] (relation type not given)
  L-Valine/L-Leucine/L-Isoleucine is linked to the complex of Spa2297_08180 [livF]/Spa2297_30150 [livF] + Spa2297_08175 [livG]/Spa2297_30155 [livG] + Spa2297_08170 [livM]/Spa2297_30165 [livM] + Spa2297_08165 [livH]/Spa2297_30160 [livH] + Spa2297_08160 [livK]/Spa2297_14420 [livK] (relation type not given)
  Melibiose/Raffinose/Isomaltotriose is linked to the complex of Spa2297_06700 [msmX]/Spa2297_15050 [msmX] + Spa2297_32080 [msmG] + Spa2297_32085 [msmF] + Spa2297_32090 [msmE] (relation type not given)
  Mannitol/D-Sorbitol is linked to the complex of Spa2297_06700 [msmX]/Spa2297_15050 [msmX] + Spa2297_07585 [smoG] + Spa2297_07580 [smoF] + Spa2297_07575 [smoE] (relation type not given)
  D-Methionine is linked to the complex of Spa2297_05975 [metN] + Spa2297_05970 [metI] + Spa2297_05965 [metQ] (relation type not given)
  Sucrose/Maltose/alpha,alpha-Trehalose is linked to the complex of Spa2297_12870 [aglE] + Spa2297_06700 [msmX]/Spa2297_15050 [msmX] + Spa2297_12880 [aglG] + Spa2297_12875 [aglF] (relation type not given)
  Oligopeptide is linked to the complex of Spa2297_21605 [oppF] + Spa2297_21600 [oppD] + Spa2297_21595 [oppC] + Spa2297_21590 [oppB] + Spa2297_21585 [oppA] (relation type not given)
  N-Acetyl-D-glucosamine is linked to the complex of Spa2297_25250 [ngcG] + Spa2297_25245 [ngcF] + Spa2297_25240 [ngcE] (relation type not given)
  Cellobiose is linked to the complex of Spa2297_06700 [msmX]/Spa2297_15050 [msmX] + Spa2297_00715 [cebG]/Spa2297_01055 [cebG]/Spa2297_11865 [cebG] + Spa2297_00720 [cebF]/Spa2297_01060 [cebF]/Spa2297_11860 [cebF] + Spa2297_00725 [cebE]/Spa2297_01065 [cebE]/Spa2297_11855 [cebE] (relation type not given)
  Chitobiose is linked to the complex of Spa2297_28900 [chiG] + Spa2297_28895 [chiF] + Spa2297_28890 [chiE] (relation type not given)
  alpha-1,5-L-Arabinobiose/alpha-1,5-L-Arabinotriose/alpha-1,5-L-Arabinotetraose is linked to Spa2297_06700 [msmX]/Spa2297_15050 [msmX] (relation type not given)
  Chitobiose is linked to the complex of Spa2297_12715 [dasC]/Spa2297_22145 [dasC]/Spa2297_30935 [dasC] + Spa2297_12720 [dasB]/Spa2297_22140 [dasB]/Spa2297_30940 [dasB] + Spa2297_12725 [dasA] group (Spa2297_12725 [dasA], Spa2297_22135 [dasA], Spa2297_29060 [dasA], Spa2297_30945 [dasA]) + Spa2297_06700 [msmX]/Spa2297_15050 [msmX] (relation type not given)
  Xylobiose is linked to the complex of Spa2297_03205 [bxlG] + Spa2297_03210 [bxlF] + Spa2297_03215 [bxlE] (relation type not given)
  Phospholipid is linked to the complex of Spa2297_10210 [mlaF] + Spa2297_10200 [mlaE]/Spa2297_10205 [mlaE] + Spa2297_10170 [mlaD] group (Spa2297_10170 [mlaD], Spa2297_10175 [mlaD], Spa2297_10180 [mlaD], Spa2297_10185 [mlaD], Spa2297_10190 [mlaD], Spa2297_10195 [mlaD]) (relation type not given)
  Coelichelin/Fe-enterobactin is linked to the complex of Spa2297_11775 [desE]/Spa2297_01685 [fagD]/Spa2297_31075 [fagD] + Spa2297_01700 [fepD]/Spa2297_07065 [fepD]/Spa2297_31060 [fepD] + Spa2297_01690 [fepC]/Spa2297_07055 [fepC]/Spa2297_31070 [fepC] + Spa2297_01695 [fepG]/Spa2297_07060 [fepG]/Spa2297_31065 [fepG] (relation type not given)
  Fe(III)hydroxamate is linked to the complex of Spa2297_01715 [fhuD] + Spa2297_01720 [fhuB] + fecE (relation type not given)
  D-Glucose/D-Mannose is linked to Spa2297_06700 [msmX]/Spa2297_15050 [msmX] (relation type not given)
  Adenosine/Inosine/Uridine is linked to the complex of Spa2297_20670 [bmpA]/Spa2297_20675 [bmpA] + Spa2297_20690 [nupC] + Spa2297_20680 [nupA] + Spa2297_20685 [nupB] (relation type not given)
  Zinc cation is linked to the complex of Spa2297_10570 [znuC] + Spa2297_10575 [znuB] + Spa2297_10565 [znuA] (relation type not given)
  D-Xylose is linked to the complex of Spa2297_25265 [xylG] + Spa2297_25270 [xylH] + Spa2297_17500 [xylF]/Spa2297_25260 [xylF] (relation type not given)
  AI-2/D-Ribose/D-Xylose is linked to the complex of Spa2297_11605 [rbsA]/Spa2297_27340 [rbsA] + Spa2297_27345 [rbsC] + Spa2297_11610 [rbsB]/Spa2297_27350 [rbsB] (relation type not given)
  D-Galactofuranose is linked to the complex of Spa2297_00280 [ytfQ] + Spa2297_00275 [ytfR] + Spa2297_00265 [ytfT]/Spa2297_00270 [ytfT] (relation type not given)
  Cobalt ion is linked to the complex of Spa2297_13745 [cbiQ]/Spa2297_25035 [cbiQ] + Spa2297_13740 [cbiM]/Spa2297_25045 [cbiM] + Spa2297_13750 [cbiO]/Spa2297_25030 [cbiO] + Spa2297_25040 [cbiN] (relation type not given)
  Nickel is linked to the complex of Spa2297_13745 [cbiQ]/Spa2297_25035 [cbiQ] + Spa2297_13740 [cbiM]/Spa2297_25045 [cbiM] + Spa2297_13750 [cbiO]/Spa2297_25030 [cbiO] (relation type not given)
  Biotin is linked to Spa2297_11135 [bioY] (relation type not given)
  D-Rhamnose is linked to the complex of Spa2297_29650 [rhaT] + Spa2297_29660 [rhaQ] + Spa2297_29655 [rhaP] + Spa2297_29665 [rhaS] (relation type not given)
  Biotin is linked to the complex of Spa2297_09715 [ecfT] + Spa2297_11135 [bioY] (relation type not given)

Genes
  Spa2297_01450: ABC transporter [K15553]
  Spa2297_19290: ABC transporter substrate-binding protein [K15553]
  Spa2297_25750: sulfate ABC transporter substrate-binding protein [K15553]
  Spa2297_01455: ABC transporter permease [K15554]
  Spa2297_19285: ABC transporter permease [K15554]
  Spa2297_25740: sulfate ABC transporter permease [K15554]
  Spa2297_01460: sulfonate ABC transporter ATP-binding protein [K15555; EC 7.6.2.14]
  Spa2297_19280: ABC transporter ATP-binding protein [K15555; EC 7.6.2.14]
  Spa2297_25745: sulfate ABC transporter ATP-binding protein [K15555; EC 7.6.2.14]
  Spa2297_17220: molybdate ABC transporter substrate-binding protein [K02020]
  Spa2297_17215: molybdenum ABC transporter permease subunit [K02018]
  Spa2297_17210: ABC transporter ATP-binding protein [K02017; EC 7.3.2.5]
  Spa2297_23845: ABC transporter substrate-binding protein [K02064]
  Spa2297_23850: iron ABC transporter permease [K02063]
  Spa2297_23855: iron ABC transporter ATP-binding protein [K02062; EC 7.6.2.15]
  Spa2297_23895: polyamine ABC transporter substrate-binding protein [K11069]
  Spa2297_24005: ABC transporter substrate-binding protein [K11069]
  Spa2297_24020: ABC transporter permease [K11070]
  Spa2297_24015: ABC transporter permease [K11071]
  Spa2297_24010: spermidine/putrescine ABC transporter ATP-binding protein [K11072; EC 7.6.2.11]
  Spa2297_12160: 2-aminoethylphosphonate ABC transporter substrate-binding protein [K11081]
  Spa2297_12165: ABC transporter permease [K11082]
  Spa2297_12170: 2-aminoethylphosphonate ABC transporter permease subunit [K11083]
  Spa2297_12175: 2-aminoethylphosphonate ABC transport system ATP-binding subunit PhnT [K11084]
  Spa2297_06255: glycine/betaine ABC transporter permease [K02001]
  Spa2297_20385: glycine/betaine ABC transporter substrate-binding protein [K02002]
  Spa2297_20380: glycine/betaine ABC transporter permease [K02001]
  Spa2297_06260: glycine/betaine ABC transporter ATP-binding protein [K02000; EC 7.6.2.9]
  Spa2297_20375: glycine/betaine ABC transporter ATP-binding protein [K02000; EC 7.6.2.9]
  Spa2297_12555: glycine/betaine ABC transporter substrate-binding protein [K05845]
  Spa2297_25565: glycine/betaine ABC transporter substrate-binding protein [K05845]
  Spa2297_29605: ABC transporter substrate-binding protein [K05845]
  Spa2297_12540: ABC transporter permease [K05846]
  Spa2297_12550: permease [K05846]
  Spa2297_25555: ABC transporter permease [K05846]
  Spa2297_25560: ABC transporter permease [K05846]
  Spa2297_29595: ABC transporter permease [K05846]
  Spa2297_29600: ABC transporter permease [K05846]
  Spa2297_12545: polyamine ABC transporter ATP-binding protein [K05847; EC 7.6.2.9]
  Spa2297_25550: proline/glycine betaine ABC transporter ATP-binding protein [K05847; EC 7.6.2.9]
  Spa2297_29610: ABC transporter ATP-binding protein [K05847; EC 7.6.2.9]
  Spa2297_06700: sugar ABC transporter ATP-binding protein [K10112; EC 7.5.2.-]
  Spa2297_15050: sugar ABC transporter ATP-binding protein [K10112; EC 7.5.2.-]
  Spa2297_09325: sugar ABC transporter substrate-binding protein [K15770]
  Spa2297_09320: ABC transporter permease [K15771]
  Spa2297_09315: ABC transporter permease [K15772]
  Spa2297_32090: ABC transporter substrate-binding protein [K10117]
  Spa2297_32085: bicyclomycin resistance protein [K10118]
  Spa2297_32080: transporter [K10119]
  Spa2297_07575: sugar ABC transporter substrate-binding protein [K10227]
  Spa2297_07580: sugar ABC transporter permease [K10228]
  Spa2297_07585: sugar ABC transporter permease [K10229]
  Spa2297_12870: sugar ABC transporter substrate-binding protein [K10232]
  Spa2297_12875: ABC transporter permease [K10233]
  Spa2297_12880: sugar ABC transporter permease [K10234]
  Spa2297_25240: carbohydrate ABC transporter, N-acetylglucosamine/diacetylchitobiose-binding protein [K10200]
  Spa2297_25245: ABC transporter permease [K10201]
  Spa2297_25250: sugar ABC transporter permease [K10202]
  Spa2297_00725: sugar ABC transporter substrate-binding protein [K10240]
  Spa2297_01065: sugar-binding protein [K10240]
  Spa2297_11855: sugar-binding protein [K10240]
  Spa2297_00720: ABC transporter permease [K10241]
  Spa2297_01060: ABC transporter permease [K10241]
  Spa2297_11860: ABC transporter permease [K10241]
  Spa2297_00715: sugar ABC transporter permease [K10242]
  Spa2297_01055: sugar ABC transporter permease [K10242]
  Spa2297_11865: sugar ABC transporter permease [K10242]
  Spa2297_12725: ABC transporter substrate-binding protein [K17329]
  Spa2297_22135: sugar transporter [K17329]
  Spa2297_29060: sugar transporter [K17329]
  Spa2297_30945: sugar transporter [K17329]
  Spa2297_12720: sugar transporter [K17330]
  Spa2297_22140: sugar ABC transporter permease [K17330]
  Spa2297_30940: sugar ABC transporter permease [K17330]
  Spa2297_12715: sugar ABC transporter permease [K17331]
  Spa2297_22145: sugar ABC transporter permease [K17331]
  Spa2297_30935: sugar ABC transporter permease [K17331]
  Spa2297_28890: ABC transporter substrate-binding protein [K17244]
  Spa2297_28895: ABC transporter permease [K17245]
  Spa2297_28900: ABC transporter permease [K17246]
  Spa2297_03215: sugar-binding protein [K17326]
  Spa2297_03210: ABC transporter [K17327]
  Spa2297_03205: ABC transporter permease [K17328]
  Spa2297_10120: sugar ABC transporter substrate-binding protein [K10546]
  Spa2297_10130: sugar ABC transporter permease [K10547]
  Spa2297_10125: ABC transporter ATP-binding protein [K10548; EC 7.5.2.-]
  Spa2297_10170: ABC transporter substrate-binding protein [K02067]
  Spa2297_10175: MCE-family lipoprotein LprK (MCE-family lipoprotein Mce1e) [K02067]
  Spa2297_10180: ABC transporter substrate-binding protein [K02067]
  Spa2297_10185: ABC transporter substrate-binding protein [K02067]
  Spa2297_10190: ABC transporter substrate-binding protein [K02067]
  Spa2297_10195: ABC transporter substrate-binding protein [K02067]
  Spa2297_10200: ABC transporter permease [K02066]
  Spa2297_10205: ABC transporter permease [K02066]
  Spa2297_10210: ABC transporter ATP-binding protein [K02065]
  Spa2297_20670: BMP family ABC transporter substrate-binding protein [K07335]
  Spa2297_20675: BMP family ABC transporter substrate-binding protein [K07335]
  Spa2297_20685: sugar ABC transporter permease [K23535]
  Spa2297_20690: ABC transporter permease [K23536]
  Spa2297_20680: heme ABC transporter ATP-binding protein [K23537]
  Spa2297_11610: transporter [K10439]
  Spa2297_27350: sugar ABC transporter substrate-binding protein [K10439]
  Spa2297_27345: ABC transporter [K10440]
  Spa2297_11605: sugar ABC transporter ATP-binding protein [K10441; EC 7.5.2.7]
  Spa2297_27340: sugar ABC transporter ATP-binding protein [K10441; EC 7.5.2.7]
  Spa2297_11620: D-ribose pyranase [K06726; EC 5.4.99.62]
  Spa2297_00280: LacI family transcriptional regulator [K23508]
  Spa2297_00265: ATPase [K23509]
  Spa2297_00270: ATPase [K23509]
  Spa2297_00275: sugar ABC transporter ATP-binding protein [K10820; EC 7.5.2.9]
  Spa2297_17500: ABC transporter substrate-binding protein [K10543]
  Spa2297_25260: ABC transporter substrate-binding protein [K10543]
  Spa2297_25270: ABC transporter permease [K10544]
  Spa2297_25265: sugar ABC transporter ATP-binding protein [K10545; EC 7.5.2.10]
  Spa2297_29665: rhamnose ABC transporter substrate-binding protein [K10559]
  Spa2297_29655: ATPase [K10560]
  Spa2297_29660: ATPase [K10561]
  Spa2297_29650: D-xylose ABC transporter ATP-binding protein [K10562; EC 7.5.2.-]
  Spa2297_10235: phosphate-binding protein [K02040]
  Spa2297_15465: phosphate ABC transporter substrate-binding protein PstS [K02040]
  Spa2297_15470: phosphate ABC transporter permease subunit PstC [K02037]
  Spa2297_15475: phosphate ABC transporter, permease protein PstA [K02038]
  Spa2297_15480: phosphate ABC transporter ATP-binding protein [K02036; EC 7.3.2.1]
  Spa2297_24435: glutamate-binding protein [K10005]
  Spa2297_24430: glutamate ABC transporter permease [K10006]
  Spa2297_24425: amino acid ABC transporter permease [K10007]
  Spa2297_24440: glutamate ABC transporter ATP-binding protein [K10008; EC 7.4.2.1]
  Spa2297_08160: branched chain amino acid ABC transporter substrate-binding protein [K01999]
  Spa2297_14420: hypothetical protein [K01999]
  Spa2297_08165: ABC transporter permease [K01997]
  Spa2297_30160: branched-chain amino acid ABC transporter permease [K01997]
  Spa2297_08170: branched-chain amino acid ABC transporter permease [K01998]
  Spa2297_30165: branched-chain amino acid ABC transporter permease [K01998]
  Spa2297_08175: ABC transporter ATP-binding protein [K01995]
  Spa2297_30155: ABC transporter ATP-binding protein [K01995]
  Spa2297_08180: ABC transporter ATP-binding protein [K01996]
  Spa2297_30150: ABC transporter ATP-binding protein [K01996]
  Spa2297_05965: metal ABC transporter substrate-binding protein [K02073]
  Spa2297_05970: ABC transporter permease [K02072]
  Spa2297_05975: methionine ABC transporter ATP-binding protein [K02071]
  Spa2297_21585: peptide ABC transporter substrate-binding protein [K15580]
  Spa2297_21590: ABC transporter permease [K15581]
  Spa2297_21595: peptide ABC transporter permease [K15582]
  Spa2297_21600: methionine ABC transporter ATP-binding protein [K15583]
  Spa2297_21605: peptide ABC transporter ATP-binding protein [K10823]
  Spa2297_11775: ABC transporter substrate-binding protein [K25287]
  Spa2297_01685: ABC transporter substrate-binding protein [K25286]
  Spa2297_31075: iron siderophore-binding protein [K25286]
  Spa2297_01700: iron ABC transporter permease [K23186]
  Spa2297_07065: iron ABC transporter permease [K23186]
  Spa2297_31060: iron ABC transporter permease [K23186]
  Spa2297_01695: iron ABC transporter [K23187]
  Spa2297_07060: hypothetical protein [K23187]
  Spa2297_31065: iron ABC transporter [K23187]
  Spa2297_01690: iron dicitrate ABC transporter ATP-binding protein [K23188; EC 7.2.2.17, 7.2.2.-]
  Spa2297_07055: ABC transporter [K23188; EC 7.2.2.17, 7.2.2.-]
  Spa2297_31070: ABC transporter [K23188; EC 7.2.2.17, 7.2.2.-]
  Spa2297_01715: ABC transporter substrate-binding protein [K23227]
  Spa2297_01720: ABC transporter permease [K23228]
  fecE (Spa2297_01710): iron-dicitrate transporter ATP-binding subunit [K10829; EC 7.2.2.16]
  Spa2297_10565: ABC transporter substrate-binding protein [K09815]
  Spa2297_10575: ABC transporter [K09816]
  Spa2297_10570: ABC transporter [K09817; EC 7.2.2.20]
  Spa2297_25040: cobalt ABC transporter substrate-binding protein CbiN [K02009]
  Spa2297_13740: cobalt ABC transporter permease [K02007]
  Spa2297_25045: cobalamin biosynthesis protein CbiM [K02007]
  Spa2297_13745: cobalt ECF transporter T component CbiQ [K02008]
  Spa2297_25035: cobalt ECF transporter T component CbiQ [K02008]
  Spa2297_13750: cobalt ABC transporter ATP-binding protein [K02006]
  Spa2297_25030: cobalt ABC transporter [K02006]
  Spa2297_11135: biotin biosynthesis protein BioY [K03523]
  Spa2297_09715: cobalt ABC transporter permease [K16785]
  Spa2297_12930: ABC transporter [K09692]
  Spa2297_28140: ABC transporter [K09692]
  Spa2297_12935: teichoic acid ABC transporter ATP-binding protein [K09693; EC 7.5.2.4]
  Spa2297_28145: teichoic acid ABC transporter ATP-binding protein [K09693; EC 7.5.2.4]
  Spa2297_04025: ABC transporter substrate-binding protein [K09813]
  Spa2297_04020: ABC transporter ATP-binding protein [K09814; EC 7.6.2.-]
  Spa2297_09420: ABC transporter [K18233]
  Spa2297_09415: ABC transporter [K18232]
  Spa2297_12830: cell division protein FtsX [K09811]
  Spa2297_12835: cell division ATP-binding protein FtsE [K09812]
  Spa2297_10390: multidrug ABC transporter ATP-binding protein [K18887]
  Spa2297_10395: multidrug ABC transporter ATP-binding protein [K18888]
  Spa2297_16285: ABC transporter [K16014]
  Spa2297_00105: antibiotic ABC transporter ATP-binding protein [K18230]
  Spa2297_11370: tylosin resistance protein TlrC [K18230]
  Spa2297_32815: tylosin resistance protein TlrC [K18230]
